Organism: Salegentibacter salegens. Proteins placed by automatic annotation (unreviewed entries).

Sub-pathway: sulfite from sulfate
Step 2 of 3: adenylyl-sulfate kinase (EC 2.7.1.25). Genes: cysC (SAMN05878281_0060, A0A1M7HBA1), cysC (SAMN05878281_0070, A0A1M7HBJ6)
  adenosine 5'-phosphosulfate + ATP = 3'-phosphoadenylyl sulfate + ADP + H(+) [RHEA:24152]

Pathway: hydrogen sulfide biosynthesis (sulfur metabolism) in Salegentibacter salegens.
